One subsystem of Path2Models BMID000000141629, a genome-scale metabolic model of Ralstonia solanacearum PSI07: 3 reactions and 6 genes.
The model assigns no subsystems; reactions are grouped by the KEGG pathway of their KEGG reaction, so a group may be only a fragment of its pathway. Arrows are two-way because the pipeline did not curate directions.

1. D-alanine:D-alanine ligase (ADP-forming), EC 6.3.2.4
   H(+) + D-alanyl-D-alanine + ADP + phosphate <=> 2 D-alanine zwitterion + ATP  (intracellular)
   Genes: RPSI07_0665 or MetaCyc_GJJ9_671_MONOMER

2. D-Alanine:2-oxoglutarate aminotransferase, EC 2.6.1.21
   pyruvate + D-glutamate <=> D-alanine zwitterion + 2-oxoglutarate  (intracellular)
   Genes: RPSI07_mp0612 or MetaCyc_GJJ9_4018_MONOMER

3. alanine racemase, EC 5.1.1.1
   D-alanine zwitterion <=> L-alanine zwitterion  (intracellular)
   Genes: RPSI07_1996 or MetaCyc_GJJ9_2021_MONOMER

Genes: RPSI07_0665, MetaCyc_GJJ9_671_MONOMER, RPSI07_mp0612, MetaCyc_GJJ9_4018_MONOMER, RPSI07_1996, MetaCyc_GJJ9_2021_MONOMER

Subsystem: D-Alanine metabolism